Protein homeostasis > ubiquitin-proteasome system > ubiquitin-fold protein deconjugation > ubiquitin deconjugation > OTU deubiquitinase activities > deubiquitinase (OTU1)
Lactuca sativa, MapMan bin assignment (PLAZA 5.0)

Identifier: 19.2.3.1.2.1
Parent bin: Protein homeostasis > ubiquitin-proteasome system > ubiquitin-fold protein deconjugation > ubiquitin deconjugation > OTU deubiquitinase activities

Genes assigned to this bin (1):
- Lsat_1_v5_gn_2_17061
